CERS2: predicted functional interactions
Reactome functional interaction network. Organism: Homo sapiens.

CERS2 has a predicted functional interaction (classifier score) with CERS3 (0.92), CERS4 (0.92), CERS5 (0.92), CERS6 (0.98), ELOVL3 (0.89), ELOVL6 (0.89), KDSR (0.92), PRKAA1 (0.89), PRKAA2 (0.89), TECR (0.89).